Multi-process regulation > Programmed Cell Death (PCD) system > PCD regulatory factor (ILP)
Lolium perenne, MapMan bin assignment (PLAZA 5.0)

Identifier: 27.2.10
Parent bin: Multi-process regulation > Programmed Cell Death (PCD) system

Genes assigned to this bin (3):
- V3.Lp_chr4_0G13748
- V3.Lp_chr3_0G12862
- V3.Lp_chr2_0G11998
